poly-hydroxy fatty acids biosynthesis

Organism: Zea mays CML52
Source: MaizeGDB_E2P2_CML52 E2P2 pathway table (computationally predicted pathway/genome database)

Reactions in order:
1. α-linolenate + NADPH + dioxygen + H+ => (9Z,12Z)-15,16-epoxyoctadeca-9,12-dienoate + NADP+ + H2O (EC 1.14.13; RXN-12139)
   no enzyme is linked to this step in the database
2. (9Z,12Z)-15,16-epoxyoctadeca-9,12-dienoate + H2O => (9Z,12Z)-15,16-dihydroxyoctadeca-9,12-dienoate (EC 3.3.2.10; RXN-12140)
   no enzyme is linked to this step in the database
3. α-linolenate + dioxygen + NADPH + H+ => (12Z,15Z)-9,10-epoxyoctadeca-12,15-dienoate + NADP+ + H2O (EC 1.14.13; RXN-12137)
   no enzyme is linked to this step in the database
4. (12Z,15Z)-9,10-epoxyoctadeca-12,15-dienoate + H2O => (12Z,15Z)-9,10-dihydroxyoctadeca-12,15-dienoate (EC 3.3.2.10; RXN-12141)
   no enzyme is linked to this step in the database
5. α-linolenate + dioxygen + NADPH + H+ => (9Z,15Z)-12,13-epoxy-octadeca-9,15-dienoate + NADP+ + H2O (EC 1.14.13; RXN-12138)
   no enzyme is linked to this step in the database
6. (9Z,15Z)-12,13-epoxy-octadeca-9,15-dienoate + H2O => (9Z,15Z)-12,13-dihydroxyoctadeca-9,15-dienoate (EC 3.3.2.10; RXN-12142)
   no enzyme is linked to this step in the database
7. a [glycerolipid]-linoleate + 2 ferrocytochrome b5 + dioxygen + 2 H+ => a [glycerolipid]-vernolate + 2 ferricytochrome b5 + H2O (EC 1.14.18; RXN-9703)
   no enzyme is linked to this step in the database
8. vernolate + NADPH + dioxygen + H+ => 9,10-12,13-diepoxyoctadecanoate + NADP+ + H2O (EC 1.14.13; RXN-12136)
   no enzyme is linked to this step in the database
9. vernolate + H2O => (9Z)-12,13-dihydroxyoctadeca-9-enoate (EC 3.3.2.10; RXN-12134)
   enzyme: soluble epoxide hydrolase, encoded by Zm00019ab013650, Zm00019ab032690, Zm00019ab032700, Zm00019ab043870, Zm00019ab043940, Zm00019ab061710, Zm00019ab123290, Zm00019ab128250, Zm00019ab128260, Zm00019ab149220, Zm00019ab149650, Zm00019ab201340, Zm00019ab201360, Zm00019ab210880, Zm00019ab272570, Zm00019ab383350, Zm00019ab395230
10. (9Z)-12,13-dihydroxyoctadeca-9-enoate + dioxygen + NADPH + H+ => (9Z)-12,13,17-trihydroxyoctadeca-9-enoate + NADP+ + H2O (EC 1.14.13; RXN-12135)
   no enzyme is linked to this step in the database
11. oleate + NADPH + dioxygen + H+ => 9,10-epoxystearate + NADP+ + H2O (EC 1.14.13; RXN-12143)
   no enzyme is linked to this step in the database

Genes (17): Zm00019ab013650, Zm00019ab032690, Zm00019ab032700, Zm00019ab043870, Zm00019ab043940, Zm00019ab061710, Zm00019ab123290, Zm00019ab128250, Zm00019ab128260, Zm00019ab149220, Zm00019ab149650, Zm00019ab201340, Zm00019ab201360, Zm00019ab210880, Zm00019ab272570, Zm00019ab383350, Zm00019ab395230

Identifier: PWY-6710
Synonyms: free fatty acid epoxidation via a P450
Pathway class: Hydroxylated Fatty Acid Biosynthesis
Linked pathways: 9,10-epoxystearate -> cutin biosynthesis
Evidence in the reference record: experimental
References: PMID 19120447

Summary (from the reference record of this pathway):
An Arabidopsis cytochrome P450, CYP77A4, was shown to catalyze expoxidation of free fatty acids, the first one of its kind characterized in plants [PMID 19120447]. The epoxides can be further metabolized by epoxide hydrolases and fatty acid hydroxylases to diols and poly-hydroxy fatty acids. Some of the derived metabolites are cutin monomers, i.e. 18-hydroxy-9,10-epoxystearate (see cutin biosynthesis), some others have antifungal properties possibly involved in plant defense, i.e. 12,13,17-trihydroxyoctadeca-9-enoate.
